Organism: Cohnella fermenti. Proteins placed by automatic annotation (unreviewed entries).

Member: D-alanine--D-alanine ligase (EC 6.3.2.4). Genes: ddl (E6C55_13405, A0A4S4BZS2)
  2 D-alanine + ATP = D-alanyl-D-alanine + ADP + phosphate + H(+) [RHEA:11224]
Member: UDP-N-acetylmuramate dehydrogenase (EC 1.3.1.98). Genes: murB (E6C55_21275, A0A4S4BS83)
  UDP-N-acetyl-alpha-D-muramate + NADP(+) = UDP-N-acetyl-3-O-(1-carboxyvinyl)-alpha-D-glucosamine + NADPH + H(+) [RHEA:12248]
Member: glutamate racemase (EC 5.1.1.3). Genes: racE (E6C55_11315, A0A4S4C2V3), murI (E6C55_08685, A0A4V3WFR5)
  L-glutamate = D-glutamate [RHEA:12813]
Member: UDP-N-acetylmuramoyl-L-alanine--D-glutamate ligase (EC 6.3.2.9). Genes: murD (E6C55_21290, A0A4S4BNP3)
  UDP-N-acetyl-alpha-D-muramoyl-L-alanine + D-glutamate + ATP = UDP-N-acetyl-alpha-D-muramoyl-L-alanyl-D-glutamate + ADP + phosphate + H(+) [RHEA:16429]
Member: UDP-N-acetylglucosamine 1-carboxyvinyltransferase (EC 2.5.1.7). Genes: murA (E6C55_30530, A0A4S4BGY4), murA (E6C55_29995, A0A4S4BH70), murA (E6C55_21270, A0A4S4BLF2), murA (E6C55_08515, A0A4S4C2C3)
  phosphoenolpyruvate + UDP-N-acetyl-alpha-D-glucosamine = UDP-N-acetyl-3-O-(1-carboxyvinyl)-alpha-D-glucosamine + phosphate [RHEA:18681]
Member: UDP-N-acetylmuramate--L-alanine ligase (EC 6.3.2.8). Genes: murC (E6C55_03670, A0A4S4C8W1)
  UDP-N-acetyl-alpha-D-muramate + L-alanine + ATP = UDP-N-acetyl-alpha-D-muramoyl-L-alanine + ADP + phosphate + H(+) [RHEA:23372]
Member: UDP-N-acetylmuramoyl-L-alanyl-D-glutamate--2,6-diaminopimelate ligase (EC 6.3.2.13). Genes: murE (E6C55_21305, A0A4S4BLM3)
  UDP-N-acetyl-alpha-D-muramoyl-L-alanyl-D-glutamate + meso-2,6-diaminopimelate + ATP = UDP-N-acetyl-alpha-D-muramoyl-L-alanyl-gamma-D-glutamyl-meso-2,6-diaminopimelate + ADP + phosphate + H(+) [RHEA:23676]
Member: UDP-N-acetylmuramoyl-tripeptide--D-alanyl-D-alanine ligase (EC 6.3.2.10). Genes: murF (E6C55_21300, A0A4S4BLF3)
  D-alanyl-D-alanine + UDP-N-acetyl-alpha-D-muramoyl-L-alanyl-gamma-D-glutamyl-meso-2,6-diaminopimelate + ATP = UDP-N-acetyl-alpha-D-muramoyl-L-alanyl-gamma-D-glutamyl-meso-2,6-diaminopimeloyl-D-alanyl-D-alanine + ADP + phosphate + H(+) [RHEA:28374]
Member: phospho-N-acetylmuramoyl-pentapeptide-transferase (EC 2.7.8.13). Genes: mraY (E6C55_21295, A0A4S4BLF5)
  UDP-N-acetyl-alpha-D-muramoyl-L-alanyl-gamma-D-glutamyl-meso-2,6-diaminopimeloyl-D-alanyl-D-alanine + di-trans,octa-cis-undecaprenyl phosphate = di-trans,octa-cis-undecaprenyl diphospho-N-acetyl-alpha-D-muramoyl-L-alanyl-D-glutamyl-meso-2,6-diaminopimeloyl-D-alanyl-D-alanine + UMP [RHEA:28386]
Member: undecaprenyldiphospho-muramoylpentapeptide beta-N-acetylglucosaminyltransferase (EC 2.4.1.227). Genes: murG (E6C55_19675, A0A4S4BN26), murG (E6C55_21280, A0A4V3WEB2)
  di-trans,octa-cis-undecaprenyl diphospho-N-acetyl-alpha-D-muramoyl-L-alanyl-D-glutamyl-meso-2,6-diaminopimeloyl-D-alanyl-D-alanine + UDP-N-acetyl-alpha-D-glucosamine = di-trans,octa-cis-undecaprenyl diphospho-[N-acetyl-alpha-D-glucosaminyl-(1->4)]-N-acetyl-alpha-D-muramoyl-L-alanyl-D-glutamyl-meso-2,6-diaminopimeloyl-D-alanyl-D-alanine + UDP + H(+) [RHEA:31227]
Other members. Genes: E6C55_32780 (A0A4S4BEG8), E6C55_15365 (A0A4S4BSP7), E6C55_04165 (A0A4S4C7L0), E6C55_13925 (A0A4V3WEZ6)

Pathway: peptidoglycan biosynthesis (cell wall biogenesis) in Cohnella fermenti.
